A KEGG organism pathway
Organism: Anopheles coustani (Eukaryotes > Animals > Insects > Diptera)
Derived from the reference map by orthology, which does not show that the pathway is active here.
Only part of this genome's gene assignments is listed here.

## Genes
* 131263601: arsenite/tail-anchored protein-transporting ATPase [K01551; EC 7.3.2.7, 7.3.-.-]
* Srp14 (131263310): signal recognition particle subunit SRP14 [K03104]
* Srp19 (131266524): signal recognition particle subunit SRP19 [K03105]
* Srp54k (131260779): signal recognition particle subunit SRP54 [K03106; EC 3.6.5.4]
* Srp68 (131271604): signal recognition particle subunit SRP68 [K03107]
* Srp72 (131259469): signal recognition particle subunit SRP72 [K03108]
* Srp9 (131263817): signal recognition particle subunit SRP9 [K03109]
* OXA1L (131262228): YidC/Oxa1 family membrane protein insertase [K03217]
* 131272748: protein transport protein SEC61 subunit gamma and related proteins [K07342]
* Sec61beta (131272625): protein transport protein SEC61 subunit beta [K09481]
* Hsc70-3 (131272664): endoplasmic reticulum chaperone BiP [K09490; EC 5.6.1.10]
* Sec63 (131267137): translocation protein SEC63 [K09540]
* 131272760: mitochondrial inner membrane protease subunit 1 [K09647; EC 3.4.21.-]
* 131263728: mitochondrial inner membrane protease subunit 2 [K09648; EC 3.4.21.-]
* Sec61alpha (131266817): protein transport protein SEC61 subunit alpha [K10956]
* SrpRbeta (131263671): signal recognition particle receptor subunit beta [K12272]
* Trp1 (131267532): translocation protein SEC62 [K12275]
* Spase12 (131272208): signal peptidase complex subunit 1 [K12946; EC 3.4.-.-]
* Spase25 (131260849): signal peptidase complex subunit 2 [K12947; EC 3.4.-.-]
* Spase22-23 (131272407): signal peptidase complex subunit 3 [K12948; EC 3.4.-.-]
* twr (131272682): signal peptidase I [K13280; EC 3.4.21.89]
* SrpRalpha (131271558): signal recognition particle receptor subunit alpha [K13431]
* 131272311: small glutamine-rich tetratricopeptide repeat-containing protein alpha [K16365]
* 131268828: Golgi to ER traffic protein 4 [K23387]
* 131271730: ubiquitin-like protein 4 [K23388]
* 131271416: SRP-independent targeting protein 2 [K27164]

The pathway described above: Protein export - Anopheles coustani
KEGG pathway acos03060
Class: Genetic Information Processing > Folding, sorting and degradation
